Minicystis-rosea (paromita98/RECONSTRUCTION-OF-GENOME-SCALE-METABOLIC-MODEL): 2-methylcitrate cycle I
Organism: Minicystis rosea
7 reactions and 3 genes.

1. (2S,3R)-3-hydroxybutane-1,2,3-tricarboxylate pyruvate-lyase (succinate-forming) (rxn00289_c0), EC 4.1.3.30
   Methylisocitrate ⇌ Pyruvate + Succinate  (cytosol)

2. methyisocitrate lyase, mitochondrial (rxn09402_c0), EC 4.1.3.30
   2-Methylcitrate ⇌ Pyruvate + Succinate  (cytosol)

3. Propanoate:CoA ligase (AMP-forming) (rxn00674_c0), EC 6.2.1.17
   ATP + CoA + Propionate → H+ + AMP + PPi + Propionyl-CoA  (cytosol)
   Genes: NZ_CP016211_1_10889670_10887721 or NZ_CP016211_1_9541876_9543804

4. propanoyl-CoA:oxaloacetate C-propanoyltransferase (thioester-hydrolysing, 1-carboxyethyl-forming) (rxn00679_c0), EC 2.3.3.5, 4.1.3.31
   H2O + Oxaloacetate + Propionyl-CoA → H+ + CoA + 2-Methylcitrate  (cytosol)

5. ATP:propanoate adenylyltransferase (rxn00986_c0), EC 6.2.1.17
   ATP + Propionate → PPi + Propionyladenylate  (cytosol)
   Genes: NZ_CP016211_1_10889670_10887721 or NZ_CP016211_1_9541876_9543804

6. Propionyladenylate:CoA propionyltransferase (rxn00675_c0), EC 6.2.1.17
   CoA + Propionyladenylate → H+ + AMP + Propionyl-CoA  (cytosol)
   Genes: NZ_CP016211_1_10889670_10887721 or NZ_CP016211_1_9541876_9543804

7. (2S,3R)-3-Hydroxybutane-1,2,3-tricarboxylate hydro-lyase (rxn03061_c0), EC 4.2.1.99
   Methylisocitrate ⇌ H2O + cis-2-Methylaconitate  (cytosol)
   Genes: NZ_CP016211_1_10531567_10528847

Genes: NZ_CP016211_1_10889670_10887721, NZ_CP016211_1_9541876_9543804, NZ_CP016211_1_10531567_10528847